Galactose metabolism in Bifidobacterium olomucense

Class: Carbohydrate metabolism. Proteins placed by automatic annotation (unreviewed entries).

Member: UDP-glucose 4-epimerase (EC 5.1.3.2). Genes: G1C97_0208 (A0A7Y0EVM8)
  UDP-alpha-D-glucose = UDP-alpha-D-galactose [RHEA:22168]
Other members. Genes: G1C97_1758 (A0A7Y0EYL6)
